Isopentenyl diphosphate biosynthesis via DXP pathway in Pseudoprevotella muciniphila

Class: Isoprenoid biosynthesis. Proteins placed by automatic annotation (unreviewed entries).

Sub-pathway: isopentenyl diphosphate from 1-deoxy-D-xylulose 5-phosphate
Step 1 of 6: 1-deoxy-D-xylulose-5-phosphate reductoisomerase (EC 1.1.1.267). Genes: dxr (C7Y71_001145, A0A5P8E467)
  2-C-methyl-D-erythritol 4-phosphate + NADP(+) = 1-deoxy-D-xylulose 5-phosphate + NADPH + H(+) [RHEA:13717]
Step 3 of 6: 4-(cytidine 5'-diphospho)-2-C-methyl-D-erythritol kinase (EC 2.7.1.148). Genes: ispE (C7Y71_001300, A0A5P8E9G8)
  4-CDP-2-C-methyl-D-erythritol + ATP = 4-CDP-2-C-methyl-D-erythritol 2-phosphate + ADP + H(+) [RHEA:18437]
Step 4 of 6: 2-C-methyl-D-erythritol 2,4-cyclodiphosphate synthase (EC 4.6.1.12). Genes: ispF (C7Y71_000665, A0A5P8E3U5)
  4-CDP-2-C-methyl-D-erythritol 2-phosphate = 2-C-methyl-D-erythritol 2,4-cyclic diphosphate + CMP [RHEA:23864]
Step 5 of 6: (E)-4-hydroxy-3-methylbut-2-enyl-diphosphate synthase (flavodoxin) (EC 1.17.7.3); (E)-4-hydroxy-3-methylbut-2-enyl-diphosphate synthase (ferredoxin) (EC 1.17.7.1). Genes: ispG (C7Y71_006525, A0A5P8E6U3)
  (2E)-4-hydroxy-3-methylbut-2-enyl diphosphate + oxidized [flavodoxin] + H2O + 2 H(+) = 2-C-methyl-D-erythritol 2,4-cyclic diphosphate + reduced [flavodoxin] [RHEA:43604]
  (2E)-4-hydroxy-3-methylbut-2-enyl diphosphate + 2 oxidized [2Fe-2S]-[ferredoxin] + H2O = 2-C-methyl-D-erythritol 2,4-cyclic diphosphate + 2 reduced [2Fe-2S]-[ferredoxin] + H(+) [RHEA:26119]
Step 6 of 6: 4-hydroxy-3-methylbut-2-enyl diphosphate reductase (EC 1.17.7.4). Genes: ispH (C7Y71_008855, A0A5P8E9W8)
  dimethylallyl diphosphate + 2 oxidized [2Fe-2S]-[ferredoxin] + H2O = (2E)-4-hydroxy-3-methylbut-2-enyl diphosphate + 2 reduced [2Fe-2S]-[ferredoxin] + 2 H(+) [RHEA:24825]
  isopentenyl diphosphate + 2 oxidized [2Fe-2S]-[ferredoxin] + H2O = (2E)-4-hydroxy-3-methylbut-2-enyl diphosphate + 2 reduced [2Fe-2S]-[ferredoxin] + 2 H(+) [RHEA:24488]
